IMP biosynthesis via de novo pathway in Microcella putealis

Class: Purine metabolism. Proteins placed by automatic annotation (unreviewed entries).

Sub-pathway: IMP from 5-formamido-1-(5-phospho-D-ribosyl)imidazole-4-carboxamide
Step 1 of 1: IMP cyclohydrolase (EC 3.5.4.10); phosphoribosylaminoimidazolecarboxamide formyltransferase (EC 2.1.2.3). Genes: purH (EV141_2471, A0A4Q7LHJ6)
  IMP + H2O = 5-formamido-1-(5-phospho-D-ribosyl)imidazole-4-carboxamide [RHEA:18445]
  (6R)-10-formyltetrahydrofolate + 5-amino-1-(5-phospho-beta-D-ribosyl)imidazole-4-carboxamide = 5-formamido-1-(5-phospho-D-ribosyl)imidazole-4-carboxamide + (6S)-5,6,7,8-tetrahydrofolate [RHEA:22192]

Sub-pathway: N(1)-(5-phospho-D-ribosyl)glycinamide from 5-phospho-alpha-D-ribose 1-diphosphate
Step 1 of 2: amidophosphoribosyltransferase (EC 2.4.2.14). Genes: purF (EV141_1554, A0A4Q7LPB8)
  5-phospho-beta-D-ribosylamine + L-glutamate + diphosphate = 5-phospho-alpha-D-ribose 1-diphosphate + L-glutamine + H2O [RHEA:14905]
Step 2 of 2: phosphoribosylamine--glycine ligase (EC 6.3.4.13). Genes: purD (EV141_1559, A0A4Q7LPN6)
  5-phospho-beta-D-ribosylamine + glycine + ATP = N(1)-(5-phospho-beta-D-ribosyl)glycinamide + ADP + phosphate + H(+) [RHEA:17453]

Sub-pathway: N(2)-formyl-N(1)-(5-phospho-D-ribosyl)glycinamide from N(1)-(5-phospho-D-ribosyl)glycinamide (10-formyl THF route)
Step 1 of 1: phosphoribosylglycinamide formyltransferase 1 (EC 2.1.2.2). Genes: purN (EV141_2472, A0A4Q7LHH0)
  N(1)-(5-phospho-beta-D-ribosyl)glycinamide + (6R)-10-formyltetrahydrofolate = N(2)-formyl-N(1)-(5-phospho-beta-D-ribosyl)glycinamide + (6S)-5,6,7,8-tetrahydrofolate + H(+) [RHEA:15053]

Sub-pathway: 5-amino-1-(5-phospho-D-ribosyl)imidazole from N(2)-formyl-N(1)-(5-phospho-D-ribosyl)glycinamide
Step 1 of 2: phosphoribosylformylglycinamidine synthase (EC 6.3.5.3). Genes: purL (EV141_1567, A0A4Q7LMU8), purS (EV141_1564, A0A4Q7LPD4)
  N(2)-formyl-N(1)-(5-phospho-beta-D-ribosyl)glycinamide + L-glutamine + ATP + H2O = 2-formamido-N(1)-(5-O-phospho-beta-D-ribosyl)acetamidine + L-glutamate + ADP + phosphate + H(+) [RHEA:17129]
Step 1 of 2: phosphoribosylformylglycinamidine synthase (EC 6.3.5.3); glutaminase (EC 3.5.1.2). Genes: purQ (EV141_1565, A0A4Q7LP60)
  N(2)-formyl-N(1)-(5-phospho-beta-D-ribosyl)glycinamide + L-glutamine + ATP + H2O = 2-formamido-N(1)-(5-O-phospho-beta-D-ribosyl)acetamidine + L-glutamate + ADP + phosphate + H(+) [RHEA:17129]
  L-glutamine + H2O = L-glutamate + NH4(+) [RHEA:15889]
Step 2 of 2: phosphoribosylformylglycinamidine cyclo-ligase (EC 6.3.3.1). Genes: purM (EV141_1553, A0A4Q7LNW8)
  2-formamido-N(1)-(5-O-phospho-beta-D-ribosyl)acetamidine + ATP = 5-amino-1-(5-phospho-beta-D-ribosyl)imidazole + ADP + phosphate + H(+) [RHEA:23032]

Sub-pathway: 5-amino-1-(5-phospho-D-ribosyl)imidazole-4-carboxylate from 5-amino-1-(5-phospho-D-ribosyl)imidazole (N5-CAIR route)
Step 1 of 2: 5-(carboxyamino)imidazole ribonucleotide synthase (EC 6.3.4.18). Genes: purK (EV141_1102, A0A4V2EWW3)
  5-amino-1-(5-phospho-beta-D-ribosyl)imidazole + hydrogencarbonate + ATP = 5-carboxyamino-1-(5-phospho-D-ribosyl)imidazole + ADP + phosphate + 2 H(+) [RHEA:19317]
Step 2 of 2: 5-(carboxyamino)imidazole ribonucleotide mutase (EC 5.4.99.18). Genes: purE (EV141_1103, A0A4Q7LS86)
  5-carboxyamino-1-(5-phospho-D-ribosyl)imidazole + H(+) = 5-amino-1-(5-phospho-D-ribosyl)imidazole-4-carboxylate [RHEA:13193]

Sub-pathway: 5-amino-1-(5-phospho-D-ribosyl)imidazole-4-carboxamide from 5-amino-1-(5-phospho-D-ribosyl)imidazole-4-carboxylate
Step 1 of 2: phosphoribosylaminoimidazolesuccinocarboxamide synthase (EC 6.3.2.6). Genes: purC (EV141_1560, A0A4Q7LQA6)
  5-amino-1-(5-phospho-D-ribosyl)imidazole-4-carboxylate + L-aspartate + ATP = (2S)-2-[5-amino-1-(5-phospho-beta-D-ribosyl)imidazole-4-carboxamido]succinate + ADP + phosphate + 2 H(+) [RHEA:22628]

Sub-pathway: formate from 10-formyl-5,6,7,8-tetrahydrofolate
Step 1 of 1: formyltetrahydrofolate deformylase (EC 3.5.1.10). Genes: purU (EV141_2452, A0A4Q7LHE1)
  (6R)-10-formyltetrahydrofolate + H2O = (6S)-5,6,7,8-tetrahydrofolate + formate + H(+) [RHEA:19833]
